Organism: Ceratophyllum demersum
Source: MapMan bin assignment (PLAZA 5.0)

Genes assigned to this bin (4):
CDE02G3051, CDE04G0322, CDE04G1727, CDE07G0133

MapMan bin: Protein biosynthesis > ribosome biogenesis > large ribosomal subunit (LSU) > LSU proteome > component RPL8
Identifier: 17.1.2.1.7
Parent bin: Protein biosynthesis > ribosome biogenesis > large ribosomal subunit (LSU) > LSU proteome
